Pentose phosphate pathway in Planobispora rosea ATCC 53733
Subsystem of EMBL GEMs Planobispora rosea ATCC 53733, a genome-scale metabolic model of Planobispora rosea ATCC 53733. It holds 11 reactions and 12 genes.
The model file names no subsystems; reactions are grouped by the subsystem or pathway that their identifiers have in BiGG, VMH, KEGG or MetaCyc, so a group may be only a fragment of its pathway.

1. Beta-D-Glucose-6-phosphate NADP+ 1-oxoreductase, EC 1.1.1.49
   NADP+ + Beta D glucose 6 phosphate => 6-phospho-D-glucono-1,5-lactone + H+ + NADPH  (cytosol)
   Genes: WP_068923016.1

2. Glucose 6-phosphate dehydrogenase, EC 1.1.1.49
   D-Glucose 6-phosphate + NADP+ <=> 6-phospho-D-glucono-1,5-lactone + H+ + NADPH  (cytosol)
   Genes: WP_068923016.1 or WP_084781029.1

3. 6-phosphogluconolactonase, EC 3.1.1.31
   6-phospho-D-glucono-1,5-lactone + H2O => 6-Phospho-D-gluconate + H+  (cytosol)
   Genes: WP_068922594.1 or WP_068924140.1

4. 6-phosphogluconate dehydratase, EC 4.2.1.12
   6-Phospho-D-gluconate => 2-Dehydro-3-deoxy-D-gluconate 6-phosphate + H2O  (cytosol)
   Genes: WP_084780000.1

5. 2-dehydro-3-deoxy-phosphogluconate aldolase, EC 4.1.2.55
   2-Dehydro-3-deoxy-D-gluconate 6-phosphate => Glyceraldehyde 3-phosphate + Pyruvate  (cytosol)
   Genes: WP_068923014.1

6. Transaldolase, EC 2.2.1.2
   Glyceraldehyde 3-phosphate + Sedoheptulose 7-phosphate <=> D-Erythrose 4-phosphate + D-Fructose 6-phosphate  (cytosol)
   Genes: WP_068924137.1

7. Transketolase, EC 2.2.1.1
   D-Erythrose 4-phosphate + D-Xylulose 5-phosphate <=> D-Fructose 6-phosphate + Glyceraldehyde 3-phosphate  (cytosol)
   Genes: WP_084780246.1

8. Transketolase, EC 2.2.1.1
   Alpha-D-Ribose 5-phosphate + D-Xylulose 5-phosphate <=> Glyceraldehyde 3-phosphate + Sedoheptulose 7-phosphate  (cytosol)
   Genes: WP_084780246.1

9. Phosphogluconate dehydrogenase, EC 1.1.1.44
   6-Phospho-D-gluconate + NADP+ => CO2 + NADPH + D-Ribulose 5-phosphate  (cytosol)
   Genes: WP_068920442.1

10. Ribulose 5-phosphate 3-epimerase, EC 5.1.3.1
   D-Ribulose 5-phosphate <=> D-Xylulose 5-phosphate  (cytosol)
   Genes: WP_068922664.1

11. Ribose-5-phosphate isomerase, EC 5.3.1.6
   Alpha-D-Ribose 5-phosphate <=> D-Ribulose 5-phosphate  (cytosol)
   Genes: WP_068925766.1 or WP_068927806.1

Genes: WP_068923014.1, WP_084780000.1, WP_068923016.1, WP_084781029.1, WP_068920442.1, WP_068922594.1, WP_068924140.1, WP_068922664.1, WP_068925766.1, WP_068927806.1, WP_068924137.1, WP_084780246.1